Organism: Microbacterium immunditiarum. Proteins placed by automatic annotation (unreviewed entries).

Member: phosphoenolpyruvate carboxykinase (GTP) (EC 4.1.1.32). Genes: pckG (BJ991_000893, A0A7Y9KIK6), pckG (BJ991_003169, A0A7Y9KKX4)
  oxaloacetate + GTP = phosphoenolpyruvate + GDP + CO2 [RHEA:10388]
Member: fructose-bisphosphatase (EC 3.1.3.11). Genes: BJ991_001875 (A0A7Y9GNN8)
  beta-D-fructose 1,6-bisphosphate + H2O = beta-D-fructose 6-phosphate + phosphate [RHEA:11064]
Member: pyruvate, water dikinase (EC 2.7.9.2). Genes: BJ991_000091 (A0A7Y9GKC5), BJ991_001196 (A0A7Y9GMD6)
  pyruvate + ATP + H2O = phosphoenolpyruvate + AMP + phosphate + 2 H(+) [RHEA:11364]
Member: triose-phosphate isomerase (EC 5.3.1.1). Genes: tpiA (BJ991_002288, A0A7Y9KJY4)
  D-glyceraldehyde 3-phosphate = dihydroxyacetone phosphate [RHEA:18585]
Member: pyruvate carboxylase (EC 6.4.1.1). Genes: BJ991_002691 (A0A7Y9KLV2)
  hydrogencarbonate + pyruvate + ATP = oxaloacetate + ADP + phosphate + H(+) [RHEA:20844]

Pathway: gluconeogenesis (carbohydrate biosynthesis) in Microbacterium immunditiarum.
